Secondary Metabolites: Trehalose Biosynthesis and Metabolism (SMP0446806)

Organism: Prevotella disiens FB035-09AN
Category: Metabolite Pathway / Metabolic
Propagated by homology from SMP0000984

Description:
Threhalose biosynthesis begins with an Alpha-D-glucose-1-phosphate interacting with an ATP through a glucose-1-phosphate adenylyltransferase resulting in the release of a pyrophosphate and an ADP-glucose. The latter compound interacts in a reversible reaction with an amylose through a glycogen synthase resulting in the release of an ADP and an amylose. Amylose then interacts in a reversible reaction with 1,4-α-glucan branching enzyme resulting in a glycogen Glycogen can also be produced by a reversible reaction with Amylose through a maltodextrin phosphorylase, releasing a phosphate and a glycogen. Glycogen is then transformed into trehalose through a glycogen debranching enzyme. Alpha Alpha Trehalose can be degraded by reacting with with a water molecule through a cytoplasmic trehalase resulting in the release of a Beta-D-glucose and an Alpha-D-glucose.phosphorylated resulting in a Beta-D-glucose 6-phosphate. This compound is phosphorylated and can then join glycolysis Alpha Alpha Trehalose can be degraded in the periplasmic space by reacting with with a water molecule through a periplasmic trehalase resulting in the release of a Beta-D-glucose and an Alpha-D-glucose. The beta-D-glucose can be transported into the cytosol through a PTS permease where it is phosphorylated resulting in a Beta-D-glucose 6-phosphate. This compound can then join glycolysis

Reactions among these elements:
1. Amylose => Glycogen; enzyme: 1,4-alpha-glucan branching enzyme
2. α-D-Glucose <=> β-D-Glucose

Compounds and other labels in the diagram:
Adenosine diphosphate; Adenosine triphosphate; ADP-glucose; Amylose; Fructose 1,6-bisphosphate; Glycogen; Hydrogen Ion; Magnesium; Phosphate; Protein; Pyridoxal 5'-phosphate; Pyrophosphate; Water; α,α-trehalose; α-D-Glucose; α-D-glucose-1-phosphate; β-D-Glucose; β-D-Glucose 6-phosphate